Acetoin degradation in Cohnella thailandensis

Class: Ketone degradation. Proteins placed by automatic annotation (unreviewed entries).

Other members. Genes: H7B67_20070 (A0A841SWY4)
